Pathway: Glycerolipid metabolism - Pedobacter riviphilus
KEGG pathway prk00561
Organism: Pedobacter riviphilus (Prokaryotes > Bacteria > Bacteroidota > Pedobacter)
Derived from the reference map by orthology, which does not show that the pathway is active here.
Class: Metabolism > Lipid metabolism

## Reactions
  1-Acyl-sn-glycerol 3-phosphate => Phosphatidate. Phosphatidate + CoA <=> 1-Acyl-sn-glycerol 3-phosphate + Acyl-CoA (R02241, EC 2.3.1.51). Catalysed by 1-acyl-sn-glycerol-3-phosphate acyltransferase: H9N25_22085, H9N25_07345.
  Glycerol => sn-Glycerol 3-phosphate. ATP + Glycerol <=> ADP + sn-Glycerol 3-phosphate (R00847, EC 2.7.1.30). Catalysed by glycerol kinase: glpK (H9N25_07695).
  Acyl phosphate + sn-Glycerol 3-phosphate => 1-Acyl-sn-glycerol 3-phosphate. Acyl phosphate + sn-Glycerol 3-phosphate <=> 1-Acyl-sn-glycerol 3-phosphate + Orthophosphate (R12241, EC 2.3.1.275). Catalysed by acyl phosphate:glycerol-3-phosphate acyltransferase: plsY (H9N25_14100).
  1,2-Diacyl-sn-glycerol => Phosphatidate. ATP + 1,2-Diacyl-sn-glycerol <=> ADP + Phosphatidate (R02240, EC 2.7.1.107). Catalysed by diacylglycerol kinase (ATP): H9N25_11140.
  Digalactosyl-diacylglycerol => 1,2-Diacyl-3-beta-D-galactosyl-sn-glycerol. Digalactosyl-diacylglycerol + H2O <=> 1,2-Diacyl-3-beta-D-galactosyl-sn-glycerol + D-Galactose (R04470, EC 3.2.1.22). Catalysed by alpha-galactosidase: H9N25_04335, H9N25_10185.
  D-Glyceraldehyde <=> D-Glycerate. D-Glyceraldehyde + NAD+ + H2O <=> D-Glycerate + NADH + H+ (R01752, EC 1.2.1.3). Catalysed by aldehyde dehydrogenase (NAD+): H9N25_20360.
  Glycerol <=> D-Glyceraldehyde. Glycerol + NADP+ <=> D-Glyceraldehyde + NADPH + H+ (R01041, EC 1.1.1.2). Catalysed by alcohol dehydrogenase (NADP+): H9N25_12260.
  Acyl-[acyl-carrier protein] => Acyl phosphate. Acyl-[acyl-carrier protein] + Orthophosphate <=> Acyl phosphate + Acyl-carrier protein (R12240, EC 2.3.1.274). Catalysed by phosphate acyltransferase: plsX (H9N25_17765).
